lncRNA-mediated mechanisms of therapeutic resistance
Organism: Rattus norvegicus. WikiPathways WP3672.
This pathway was inferred from Homo sapiens pathway WP3672.gpml (WP3672_r123394) with a 100.0% conversion rate.
Classified as: cancer pathway; long non-coding RNA pathway; hepatocellular carcinoma; antineoplastic drug pathway

LncRNA-mediated mechanisms of therapeutic resistance. Mechanisms of tumor cell resistance to chemotherapy or hypoxia involving lncRNA include modulation of drug transporters and elimination, survival signaling pathways, cell cycle progression and DNA repair, sensitization to apoptosis, and modulation of intercellular communication mediated by extracellular vesicles.

This pathway is based on Fig 6 from Parasramka et al: http://www.ncbi.nlm.nih.gov/pubmed/27013343

Proteins on this pathway have targeted assays available via the [https://assays.cancer.gov/available_assays?wp_id=WP3672 CPTAC Assay Portal]

How the pathway is wired:
- AK126698 RNA -| MRUL RNA
- MRUL RNA -> Abcb1b (Abcb1a)
- Abcb1b (Abcb1a) -> Impaired drug expulsion (dashed line)
- Abcb1b (Abcb1a) -> Drug-resistant cancer cells
- UCA1 RNA -> Wnt6
- HOTAIR RNA -| Cdkn1a
- Cdkn1a -> [G0/G1 cell cycle arrest]
- MEG3 RNA -| Tp53
- MEG3 RNA -> AC098008.1
- linc-VLDLR RNA -> EV linc-VLDLR RNA
- linc-RoR RNA -> EV linc-RoR RNA
- (AC098008.1, Tp53) -> [Cell proliferation] (dashed line)
- (AC098008.1, Tp53) -| [Apoptosis] (dashed line)
- Transporter expression -> Cell survival
- Hif1a -> Cell survival

Members (14): Wnt6, Hif1a, MEG3, linc-RoR, HOTAIR, AK126698, linc-VLDLR, UCA1, Abcb1a, AC098008.1, Tp53, Cdkn1a, EV linc-RoR, EV linc-VLDLR

Linked pathways: G0/G1 cell cycle arrest; Apoptosis; Cell proliferation
Diagram labels: Chemotherapy; Hypoxia; HCC cells; EVs; Recipient cells
References:
- Parasramka MA et al. (2016) Long non-coding RNAs as novel targets for therapy in hepatocellular carcinoma. Pharmacol Ther. PMID 27013343